Glycolysis in Corynebacterium provencense

Class: Carbohydrate degradation. Proteins placed by automatic annotation (unreviewed entries).

Sub-pathway: D-glyceraldehyde 3-phosphate and glycerone phosphate from D-glucose
Step 2 of 4: glucose-6-phosphate isomerase (EC 5.3.1.9). Genes: pgi (Csp1_20520, A0A2Z3YQ42)
  alpha-D-glucose 6-phosphate = beta-D-fructose 6-phosphate [RHEA:11816]
Step 3 of 4: 6-phosphofructokinase (EC 2.7.1.11). Genes: pfkA (Csp1_10630, A0A2Z3YNG5)
  beta-D-fructose 6-phosphate + ATP = beta-D-fructose 1,6-bisphosphate + ADP + H(+) [RHEA:16109]
Step 4 of 4: fructose-bisphosphate aldolase (EC 4.1.2.13). Genes: fba (Csp1_23480, A0A2Z3YQJ9)
  beta-D-fructose 1,6-bisphosphate = D-glyceraldehyde 3-phosphate + dihydroxyacetone phosphate [RHEA:14729]

Sub-pathway: D-glyceraldehyde 3-phosphate from glycerone phosphate
Step 1 of 1: triose-phosphate isomerase (EC 5.3.1.1). Genes: tpiA (Csp1_13760, A0A2Z3YNW9)
  D-glyceraldehyde 3-phosphate = dihydroxyacetone phosphate [RHEA:18585]

Sub-pathway: pyruvate from D-glyceraldehyde 3-phosphate
Step 2 of 5: phosphoglycerate kinase (EC 2.7.2.3). Genes: pgk (Csp1_13750, A0A2Z3YVS2)
  (2R)-3-phosphoglycerate + ATP = (2R)-3-phospho-glyceroyl phosphate + ADP [RHEA:14801]
Step 3 of 5: phosphoglycerate mutase (2,3-diphosphoglycerate-dependent) (EC 5.4.2.11); phosphoglycerate mutase (2,3-diphosphoglycerate-independent) (EC 5.4.2.12). Genes: gpmA_1 (Csp1_05130, A0A2Z3YPG2)
  (2R)-2-phosphoglycerate = (2R)-3-phosphoglycerate [RHEA:15901]
Step 4 of 5: phosphopyruvate hydratase (EC 4.2.1.11). Genes: eno (Csp1_09160, A0A2Z3YWD7)
  (2R)-2-phosphoglycerate = phosphoenolpyruvate + H2O [RHEA:10164]
Step 5 of 5: pyruvate kinase (EC 2.7.1.40). Genes: pyk (Csp1_15960, A0A2Z3YT50)
  pyruvate + ATP = phosphoenolpyruvate + ADP + H(+) [RHEA:18157]
